EMBL GEMs Stenotrophomonas nitritireducens 2001: Pentose phosphate pathway
Organism: Stenotrophomonas nitritireducens 2001
14 reactions and 13 genes.
The model file names no subsystems; reactions are grouped by the subsystem or pathway that their identifiers have in BiGG, VMH, KEGG or MetaCyc, so a group may be only a fragment of its pathway.

- D-Glucose 6-phosphate + NADP+ <-> 6-phospho-D-glucono-1,5-lactone + H+ + NADPH in the cytosol. Glucose 6-phosphate dehydrogenase (EC 1.1.1.49), encoded by WP_062166249.1.
- 6-phospho-D-glucono-1,5-lactone + H2O -> 6-Phospho-D-gluconate + H+ in the cytosol. 6-phosphogluconolactonase (EC 3.1.1.31), encoded by WP_062166251.1.
- 6-Phospho-D-gluconate -> 2-Dehydro-3-deoxy-D-gluconate 6-phosphate + H2O in the cytosol. 6-phosphogluconate dehydratase (EC 4.2.1.12), encoded by WP_062166252.1.
- 2-Dehydro-3-deoxy-D-gluconate 6-phosphate -> Glyceraldehyde 3-phosphate + Pyruvate in the cytosol. 2-dehydro-3-deoxy-phosphogluconate aldolase (EC 4.1.2.55), encoded by WP_062166253.1 or WP_062170809.1.
- Glyceraldehyde 3-phosphate + Sedoheptulose 7-phosphate <-> D-Erythrose 4-phosphate + D-Fructose 6-phosphate in the cytosol. Transaldolase (EC 2.2.1.2), encoded by WP_062171734.1 or WP_062171932.1.
- Sedoheptulose 1,7-bisphosphate <-> Dihydroxyacetone phosphate + D-Erythrose 4-phosphate in the cytosol. Sedoheptulose 1,7-bisphosphate D-glyceraldehyde-3-phosphate-lyase (EC 4.1.2.13), no gene assigned.
- D-Erythrose 4-phosphate + D-Xylulose 5-phosphate <-> D-Fructose 6-phosphate + Glyceraldehyde 3-phosphate in the cytosol. Transketolase (EC 2.2.1.1), encoded by WP_062166766.1.
- Alpha-D-Ribose 5-phosphate + D-Xylulose 5-phosphate <-> Glyceraldehyde 3-phosphate + Sedoheptulose 7-phosphate in the cytosol. Transketolase (EC 2.2.1.1), encoded by WP_062166766.1.
- ATP + Sedoheptulose 7-phosphate -> ADP + H+ + Sedoheptulose 1,7-bisphosphate in the cytosol. Phosphofructokinase (s7p) (EC 2.7.1.11), encoded by WP_062166814.1.
- 6-Phospho-D-gluconate + NADP+ -> CO2 + NADPH + D-Ribulose 5-phosphate in the cytosol. Phosphogluconate dehydrogenase (EC 1.1.1.44), encoded by WP_062166917.1.
- D-Ribulose 5-phosphate <-> D-Xylulose 5-phosphate in the cytosol. Ribulose 5-phosphate 3-epimerase (EC 5.1.3.1), encoded by WP_062170166.1.
- Alpha-D-Ribose 5-phosphate <-> D-Ribulose 5-phosphate in the cytosol. Ribose-5-phosphate isomerase (EC 5.3.1.6), encoded by WP_057629081.1.
- D-Glucose 6-phosphate <-> Beta D glucose 6 phosphate in the cytosol. Glucose 6 phosphate isomerase (EC 5.3.1.9), encoded by WP_062167988.1.
- NADP+ + Beta D glucose 6 phosphate -> 6-phospho-D-glucono-1,5-lactone + H+ + NADPH in the cytosol. Beta-D-Glucose-6-phosphate NADP+ 1-oxoreductase (EC 1.1.1.49), encoded by WP_062166249.1.